DTTP biosynthesis in Kocuria tytonis

Class: Pyrimidine metabolism. Proteins placed by automatic annotation (unreviewed entries).

Member: thymidylate synthase (EC 2.1.1.45). Genes: thyA (C1C97_005070, A0A495AAU3)
  dUMP + (6R)-5,10-methylene-5,6,7,8-tetrahydrofolate = 7,8-dihydrofolate + dTMP [RHEA:12104]
